superpathway of phylloquinol biosynthesis

Organism: Quercus lobata
Source: ValleyoakCyc enzyme list, placed on PMN pathways by enzyme name (computationally predicted pathway/genome database)

Identifier: PWY-5863
Synonyms: superpathway of phylloquinone biosynthesis
Pathway class: Phylloquinol Biosynthesis
Sub-pathways: geranylgeranyl diphosphate biosynthesis; phytyl diphosphate biosynthesis; 2-carboxy-1,4-naphthoquinol biosynthesis; phylloquinol biosynthesis
Linked pathways: (2E,6E)-farnesyl diphosphate -> trans, trans-farnesyl diphosphate biosynthesis; chorismate -> chorismate biosynthesis I

Summary (from the reference record of this pathway):
General Background: Phylloquinone (vitamin K1, 2-methyl-3-phytyl-1,4-naphthoquinone) acts as the electron transfer cofactor A1 of photosystem I (PS I) in higher plants and cyanobacteria. In non-photosynthetic microbes the very similar compound a menaquinone plays an essential role in several anaerobic electron transport systems [PMID 8626063]. The chemical structure of menaquinone (vitamin K2) exhibits a partly unsaturated side chain consisting most often 7 prenyl units, whereas phylloquinone consists of a mostly saturated phytyl side chain of 4 units [PMID 15686525]. The biosynthesis of phylloquinone was studied in detail in the cyanobacterium Synechocystis sp. PCC 6803 and the genes encoding enzymes of this pathway were identified by comparison with genes encoding enzymes of the menaquinone biosynthetic pathway in Escherichia coli (see menaquinol-8 biosynthesis) [PMID 8626063]. With the isolation and functional confirmation of the homolog genes in Synechocystis encoding for MONOMER-13822, MONOMER-13896 [PMID 10722690], demethylphylloquinol methyltransferase [PMID 11772039], MONOMER-13897 and O-succinylbenzoate synthase, most of the enzymatic steps of the phylloquinone bisoynthesis have been determined and proven to be highly identical with those in the menaquinone biosynthesis. The biosynthesis of certain components of the multienzyme complex PS I (such as phylloquinone) in cyanobacteria and plants have been found to follow analogous routes, including corresponding enzymatic activities, reflecting the phylogenetic origin of PS I in photosynthetic microbes. About this Pathway: The enzymatic steps involved in the biosynthesis of phylloquinone in cyanobacteria and plants are almost identical to the biosynthetic route leading to the microbial complement menaquinone. The discernible step between phylloquinone and menaquinone biosynthesis is the prenylation of 1,4-dihydroxy-2-naphthoate (DHNA). The DHNA phytyltransferase catalyzes the attachment of a C-20 phytyl side chain leading to demethylphylloquinone [PMID 15686525], whereas microbial DHNA prenyltransferases attache a multiprenyl side chain, forming demethylmenaquinones. The length of the side chain varies among different species. It has been found that phylloquinone is not absolutely required for efficient electron transfer in PS I [PMID 10722690]. At least in Synechocystis sp. PCC 6803, benzoquinones such as plastoquinone-9, which usually act as secondary electron acceptors in PS II [PMID 11470786, 15681848], can efficiently replace phylloquinone in the A1-site of PS I as a one-electron cofactor. However, as shown in both Arabidopsis and Synechocystis sp. PCC 6803 mutants, the deficiency of phylloquinone causes distortions in the thylakoid structure of chloroplasts, decreases the content of PS I, and affects the functionality of PS II [PMID 15686525].

Reactions in order:
[geranylgeranyl diphosphate biosynthesis]
1. (2E,6E)-farnesyl diphosphate + 3-methylbut-3-en-1-yl diphosphate => geranylgeranyl diphosphate + diphosphate (EC 2.5.1.29; FARNESYLTRANSTRANSFERASE-RXN)
   enzyme: geranylgeranyl diphosphate synthase, encoded by QL06P044966, QL07P030499, QL08P009862, QL08P009924, QL08P025723, QL08P027904, QL08P042963, QL01P035741, QL09P020578, QL02P057890, QL11P002471, QL11P052647
[phytyl diphosphate biosynthesis]
2. geranylgeranyl diphosphate + NADPH + H+ => dihydrogeranylgeranyl diphosphate + NADP+ (EC 1.3.1; RXN-7658)
   enzyme: geranylgeranyl diphosphate reductase, encoded by QL01P020450, QL10P017104
3. dihydrogeranylgeranyl diphosphate + NADPH + H+ => tetrahydrogeranylgeranyl diphosphate + NADP+ (EC 1.3.1; RXN-7659)
   no enzyme is linked to this step in the database
4. tetrahydrogeranylgeranyl diphosphate + NADPH + H+ => phytyl diphosphate + NADP+ (EC 1.3.1; RXN-7660)
   no enzyme is linked to this step in the database
[2-carboxy-1,4-naphthoquinol biosynthesis]
5. chorismate => isochorismate (EC 5.4.4.2; ISOCHORSYN-RXN)
   enzyme: isochorismate synthase, encoded by QL03P068245, QL10P015682
6. H+ + isochorismate + 2-oxoglutarate => (1R,2S,5S,6S)-2-succinyl-5-enolpyruvyl-6-hydroxycyclohex-3-ene-1-carboxylate + CO2 (EC 2.2.1.9; 2.5.1.64-RXN)
   enzyme: 2-succinyl-5-enolpyruvyl-6-hydroxy-3-cyclohexene-1-carboxylate synthase, encoded by QL03P047145, QL03P047161, QL03P047172, QL03P047190
7. (1R,2S,5S,6S)-2-succinyl-5-enolpyruvyl-6-hydroxycyclohex-3-ene-1-carboxylate => (1R,6R)-6-hydroxy-2-succinylcyclohexa-2,4-diene-1-carboxylate + pyruvate (EC 4.2.99.20; RXN-9310)
   enzyme: (1R,6R)-2-succinyl-6-hydroxy-2,4-cyclohexadiene-1-carboxylate synthase, encoded by QL03P047145, QL03P047161, QL03P047172, QL03P047190
8. (1R,6R)-6-hydroxy-2-succinylcyclohexa-2,4-diene-1-carboxylate => 2-succinylbenzoate + H2O (EC 4.2.1.113; O-SUCCINYLBENZOATE-COA-SYN-RXN)
   enzyme: o-succinylbenzoate synthase, encoded by QL03P047145, QL03P047161, QL03P047172, QL03P047190
9. 2-succinylbenzoate + coenzyme A + ATP => 4-(2'-carboxyphenyl)-4-oxobutyryl-CoA + AMP + diphosphate (EC 6.2.1.26; O-SUCCINYLBENZOATE-COA-LIG-RXN)
   no enzyme is linked to this step in the database
10. H+ + 4-(2'-carboxyphenyl)-4-oxobutyryl-CoA => 1,4-dihydroxy-2-naphthoyl-CoA + H2O (EC 4.1.3.36; NAPHTHOATE-SYN-RXN)
   enzyme: 1,4-dihydroxy-2-naphthoyl-CoA synthase, encoded by QL03P059658, QL05P020444
11. 1,4-dihydroxy-2-naphthoyl-CoA + H2O => H+ + 1,4-dihydroxy-2-naphthoate + coenzyme A (EC 3.1.2.28; RXN-9311)
   enzyme: 1,4-dihydroxy-2-naphthoyl-CoA hydrolase, encoded by QL06P014661, QL06P021719, QL06P021772, QL08P050077, QL03P047145, QL03P047161, QL03P047172, QL03P047190
[phylloquinol biosynthesis]
12. 1,4-dihydroxy-2-naphthoate + an oxidized electron carrier => 2-carboxy-1,4-naphthoquinone + a reduced two electron carrier (RXN-17066)
   no enzyme is linked to this step in the database
13. 2-carboxy-1,4-naphthoquinone + phytyl diphosphate + H+ => demethylphylloquinone + diphosphate + CO2 (EC 2.5.1.130; RXN-7568)
   enzyme: 1,4-dihydroxy-2-naphthoate phytyltransferase, encoded by QL11P022738, QL11P022820
14. demethylphylloquinone + NADPH + H+ => demethylphylloquinol + NADP+ (EC 1.6.5.12; RXN-17007)
   enzyme: demethylphylloquinone dehydrogenase, encoded by QL04P047911, QL10P040044
15. S-adenosyl-L-methionine + demethylphylloquinol => phylloquinol + S-adenosyl-L-homocysteine + H+ (EC 2.1.1.329; RXN-7569)
   enzyme: demethylphylloquinol methyltransferase, encoded by QL03P058965, QL03P059002, QL08P019074

Genes (33): QL06P044966, QL07P030499, QL08P009862, QL08P009924, QL08P025723, QL08P027904, QL08P042963, QL01P035741, QL09P020578, QL02P057890, QL11P002471, GGR, QL01P020450, QL10P017104, QL03P068245, QL10P015682, QL03P047145, QL03P047161, QL03P047172, QL03P047190, QL03P059658, QL05P020444, DHNAT1, QL06P021719, QL06P021772, QL08P050077, QL11P022738, ABC4, QL04P047911, NDC1, QL03P058965, QL03P059002, QL08P019074
